Organism: Balaenoptera acutorostrata. Proteins placed by automatic annotation (unreviewed entries).

Sub-pathway: isocitrate from oxaloacetate
Step 2 of 2: aconitate hydratase (EC 4.2.1.3). Genes: ACO2 (A0A384APC3)
  citrate = D-threo-isocitrate [RHEA:10336]

Sub-pathway: succinyl-CoA from 2-oxoglutarate (dehydrogenase route)
Step 1 of 1: dihydrolipoyllysine-residue succinyltransferase (EC 2.3.1.61). Genes: DLST (A0A384AB70)
  N(6)-[(R)-dihydrolipoyl]-L-lysyl-[protein] + succinyl-CoA = N(6)-[(R)-S(8)-succinyldihydrolipoyl]-L-lysyl-[protein] + CoA [RHEA:15213]

Sub-pathway: succinate from succinyl-CoA (ligase route)
Step 1 of 1: succinate--CoA ligase (ADP-forming) (EC 6.2.1.5). Genes: SUCLA2 (A0A384AHS8)
  succinate + ATP + CoA = succinyl-CoA + ADP + phosphate [RHEA:17661]
Step 1 of 1: succinate--CoA ligase (ADP-forming) (EC 6.2.1.5); succinate--CoA ligase (GDP-forming) (EC 6.2.1.4). Genes: SUCLG1 (A0A383ZK15)
  succinate + ATP + CoA = succinyl-CoA + ADP + phosphate [RHEA:17661]
  GTP + succinate + CoA = succinyl-CoA + GDP + phosphate [RHEA:22120]
Step 1 of 1: succinate--CoA ligase (GDP-forming) (EC 6.2.1.4). Genes: SUCLG2 (A0A384AYH6)
  GTP + succinate + CoA = succinyl-CoA + GDP + phosphate [RHEA:22120]

Sub-pathway: fumarate from succinate (eukaryal route)
Step 1 of 1: succinate dehydrogenase (EC 1.3.5.1). Genes: SDHB (A0A383ZIU0)
  a quinone + succinate = fumarate + a quinol [RHEA:40523]
  (S)-malate + a quinone = enol-oxaloacetate + a quinol [RHEA:79831]
  (R)-malate + a quinone = enol-oxaloacetate + a quinol [RHEA:79827]

Sub-pathway: (S)-malate from fumarate
Step 1 of 1: fumarate hydratase (EC 4.2.1.2). Genes: FH (A0A384A582)
  (S)-malate = fumarate + H2O [RHEA:12460]

Not placed at a step:
Other members. Genes: LOC102998810 (A0A383ZX02)

Pathway: tricarboxylic acid cycle (carbohydrate metabolism) in Balaenoptera acutorostrata.
